A KEGG organism pathway
Organism: Shouchella clausii (Prokaryotes > Bacteria > Bacilli > Shouchella)
Projected from a reference pathway through KEGG orthologs, so not all of it need apply to this organism.

Reaction sequence 1:
Step 1: alpha-D-Glucose => alpha-D-Glucose 6-phosphate. ATP + alpha-D-Glucose <=> ADP + alpha-D-Glucose 6-phosphate (R01786, EC 2.7.1.2). Catalysed by glucokinase: glcK (ABC1731).
Step 2: alpha-D-Glucose 6-phosphate <=> D-Fructose 6-phosphate (R13199, EC 5.3.1.9). Catalysed by glucose-6-phosphate isomerase: pgi (ABC2906).
Step 3: D-Fructose 6-phosphate => D-Fructose 1,6-bisphosphate. ATP + D-Fructose 6-phosphate <=> ADP + D-Fructose 1,6-bisphosphate (R00756, EC 2.7.1.11). Catalysed by 6-phosphofructokinase 1: pfk (ABC2719), ABC3502.
Step 4: D-Fructose 1,6-bisphosphate <=> Glycerone phosphate + D-Glyceraldehyde 3-phosphate (R01068, EC 4.1.2.13). Catalysed by fructose-bisphosphate aldolase, class II: ABC0445, ABC0858, ABC3505, fbaA (ABC3883).
Step 5: Glycerone phosphate <=> D-Glyceraldehyde 3-phosphate. D-Glyceraldehyde 3-phosphate <=> Glycerone phosphate (R01015, EC 5.3.1.1). Catalysed by triosephosphate isomerase (TIM): tpi (ABC3019).
Step 6: D-Glyceraldehyde 3-phosphate <=> 3-Phospho-D-glyceroyl phosphate. D-Glyceraldehyde 3-phosphate + Orthophosphate + NAD+ <=> 3-Phospho-D-glyceroyl phosphate + NADH + H+ (R01061, EC 1.2.1.12, 1.2.1.59). Catalysed by glyceraldehyde 3-phosphate dehydrogenase (phosphorylating): gapA (ABC3021); glyceraldehyde-3-phosphate dehydrogenase (NAD(P)+) (phosphorylating): gapB (ABC2705). Alternatively: D-Glyceraldehyde 3-phosphate + Orthophosphate + NADP+ <=> 3-Phospho-D-glyceroyl phosphate + NADPH + H+ (R01063, EC 1.2.1.59). Catalysed by glyceraldehyde-3-phosphate dehydrogenase (NAD(P)+) (phosphorylating): gapB.
Step 7: 3-Phospho-D-glyceroyl phosphate <=> 3-Phospho-D-glycerate. ATP + 3-Phospho-D-glycerate <=> ADP + 3-Phospho-D-glyceroyl phosphate (R01512, EC 2.7.2.3). Catalysed by phosphoglycerate kinase: pgk (ABC3020).
Step 8: 3-Phospho-D-glycerate <=> 2-Phospho-D-glycerate. 2-Phospho-D-glycerate <=> 3-Phospho-D-glycerate (R01518, EC 5.4.2.11, 5.4.2.12). Catalysed by 2,3-bisphosphoglycerate-dependent phosphoglycerate mutase: ABC1244, ABC1431; 2,3-bisphosphoglycerate-independent phosphoglycerate mutase: pgm (ABC3018).
Step 9: 2-Phospho-D-glycerate <=> Phosphoenolpyruvate. 2-Phospho-D-glycerate <=> Phosphoenolpyruvate + H2O (R00658, EC 4.2.1.11). Catalysed by enolase 1/2/3: eno (ABC3017).
Step 10: Phosphoenolpyruvate => Pyruvate. ATP + Pyruvate <=> ADP + Phosphoenolpyruvate (R00200, EC 2.7.1.40). Catalysed by pyruvate kinase: pykA (ABC2718).

Reaction sequence 2:
Step 1: Oxaloacetate => Phosphoenolpyruvate. ATP + Oxaloacetate <=> ADP + Phosphoenolpyruvate + CO2 (R00341, EC 4.1.1.49). Catalysed by phosphoenolpyruvate carboxykinase (ATP): pckA (ABC2879).
Step 2: Phosphoenolpyruvate <=> 2-Phospho-D-glycerate. Reaction R00658 (eno), as in step 9 of reaction sequence 1.
Step 3: 2-Phospho-D-glycerate <=> 3-Phospho-D-glycerate. Reaction R01518 (ABC1244, ABC1431, pgm), as in step 8 of reaction sequence 1.
Step 4: 3-Phospho-D-glycerate <=> 3-Phospho-D-glyceroyl phosphate. Reaction R01512 (pgk), as in step 7 of reaction sequence 1.
Step 5: 3-Phospho-D-glyceroyl phosphate <=> D-Glyceraldehyde 3-phosphate. Reaction R01061 (gapA, gapB), as in step 6 of reaction sequence 1. Alternatively: Reaction R01063 (gapB), as in step 6 of reaction sequence 1.
Step 6: D-Glyceraldehyde 3-phosphate <=> Glycerone phosphate. Reaction R01015 (tpi), as in step 5 of reaction sequence 1.
Step 7: Glycerone phosphate + D-Glyceraldehyde 3-phosphate <=> D-Fructose 1,6-bisphosphate. Reaction R01068 (ABC0445, ABC0858, ABC3505, fbaA), as in step 4 of reaction sequence 1.
Step 8: D-Fructose 1,6-bisphosphate => D-Fructose 6-phosphate. D-Fructose 1,6-bisphosphate + H2O <=> D-Fructose 6-phosphate + Orthophosphate (R00762, EC 3.1.3.11). Catalysed by fructose-1,6-bisphosphatase II: ABC3608, ABC3880.

Reaction sequence 3:
Step 1: Pyruvate + Thiamin diphosphate => 2-(alpha-Hydroxyethyl)thiamine diphosphate. Pyruvate + Thiamin diphosphate <=> 2-(alpha-Hydroxyethyl)thiamine diphosphate + CO2 (R00014, EC 1.2.4.1). Catalysed by pyruvate dehydrogenase E1 component subunit alpha: pdhA (ABC2420); pyruvate dehydrogenase E1 component subunit beta: pdhB (ABC2419).
Step 2: 2-(alpha-Hydroxyethyl)thiamine diphosphate + Enzyme N6-(lipoyl)lysine <=> [Dihydrolipoyllysine-residue acetyltransferase] S-acetyldihydrolipoyllysine + Thiamin diphosphate (R03270, EC 1.2.4.1). Catalysed by pyruvate dehydrogenase E1 component subunit alpha: pdhA; pyruvate dehydrogenase E1 component subunit beta: pdhB.
Step 3: [Dihydrolipoyllysine-residue acetyltransferase] S-acetyldihydrolipoyllysine <=> Acetyl-CoA + Enzyme N6-(dihydrolipoyl)lysine. Acetyl-CoA + Enzyme N6-(dihydrolipoyl)lysine <=> CoA + [Dihydrolipoyllysine-residue acetyltransferase] S-acetyldihydrolipoyllysine (R02569, EC 2.3.1.12). Catalysed by pyruvate dehydrogenase E2 component (dihydrolipoyllysine-residue acetyltransferase): pdhC (ABC2418), acoC (ABC2784).
* Alternative to steps 1-3: Pyruvate => Acetyl-CoA. Pyruvate + CoA + NAD+ <=> Acetyl-CoA + CO2 + NADH + H+ (R00209, EC 1.2.1.104). Catalysed by pyruvate dehydrogenase E1 component subunit alpha: pdhA; pyruvate dehydrogenase E1 component subunit beta: pdhB; dihydrolipoyl dehydrogenase: pdhD (ABC2417), lpd (ABC2452), acoL (ABC2787); pyruvate dehydrogenase E2 component (dihydrolipoyllysine-residue acetyltransferase): pdhC, acoC.
Step 4: Enzyme N6-(dihydrolipoyl)lysine <=> Enzyme N6-(lipoyl)lysine. Enzyme N6-(dihydrolipoyl)lysine + NAD+ <=> Enzyme N6-(lipoyl)lysine + NADH + H+ (R07618, EC 1.8.1.4). Catalysed by dihydrolipoyl dehydrogenase: pdhD, lpd, acoL.

Further reactions:
* alpha-D-Glucose <=> beta-D-Glucose (R01602, EC 5.1.3.3). Catalysed by aldose 1-epimerase: ABC0574.
* beta-D-Glucose => beta-D-Glucose 6-phosphate. ATP + beta-D-Glucose <=> ADP + beta-D-Glucose 6-phosphate (R01600, EC 2.7.1.2). Catalysed by glucokinase: glcK.
* alpha-D-Glucose 6-phosphate <=> beta-D-Glucose 6-phosphate (R02739, EC 5.3.1.9). Catalysed by glucose-6-phosphate isomerase: pgi.
* alpha-D-Glucose 6-phosphate <=> beta-D-Fructose 6-phosphate (R02740, EC 5.3.1.9). Catalysed by glucose-6-phosphate isomerase: pgi.
* Acetate => Acetyl-CoA. ATP + Acetate + CoA <=> AMP + Diphosphate + Acetyl-CoA (R00235, EC 6.2.1.1). Catalysed by acetyl-CoA synthetase: acsA (ABC2760), ABC3255.
* Acetaldehyde <=> Acetate. Acetaldehyde + NAD+ + H2O <=> Acetate + NADH + H+ (R00710, EC 1.2.1.3). Catalysed by aldehyde dehydrogenase (NAD+): dhaS (ABC0047), ABC1279.
* Acetaldehyde <=> Acetate. Acetaldehyde + NADP+ + H2O <=> Acetate + NADPH + H+ (R00711, EC 1.2.1.-). Catalysed by aldehyde dehydrogenase: ABC1818.
* (S)-Lactate <=> Pyruvate. (S)-Lactate + NAD+ <=> Pyruvate + NADH + H+ (R00703, EC 1.1.1.27). Catalysed by L-lactate dehydrogenase: ldh (ABC2872).
* Ethanol <=> Acetaldehyde. Ethanol + NAD+ <=> Acetaldehyde + NADH + H+ (R00754, EC 1.1.1.1). Catalysed by S-(hydroxymethyl)glutathione dehydrogenase / alcohol dehydrogenase: ABC3413, adhB (ABC3428); alcohol dehydrogenase, propanol-preferring: adhA (ABC0046).
* D-Glucose 1-phosphate <=> alpha-D-Glucose 6-phosphate (R00959, EC 5.4.2.2). Catalysed by phosphoglucomutase: ABC1499.
* D-Glucose => alpha-D-Glucose 6-phosphate. Protein N(pi)-phospho-L-histidine + D-Glucose <=> Protein histidine + alpha-D-Glucose 6-phosphate (R02738, EC 2.7.1.199). Catalysed by sugar PTS system EIIA component: ABC1773; maltose/glucose PTS system EIICB component: ABC0713, ABC2087; glucose PTS system EIICBA or EIICB component: ptsG (ABC0194).
* Salicin => Salicin 6-phosphate. Protein N(pi)-phospho-L-histidine + Salicin <=> Protein histidine + Salicin 6-phosphate (R04394, EC 2.7.1.-). Catalysed by sugar PTS system EIIA component: ABC1773.
* Salicin 6-phosphate => beta-D-Glucose 6-phosphate. Salicin 6-phosphate + H2O <=> Salicyl alcohol + beta-D-Glucose 6-phosphate (R05134, EC 3.2.1.86). Catalysed by 6-phospho-beta-glucosidase: ABC0643, licH (ABC3669); 6-phospho-beta-glucosidase: ABC0315, ABC0484, bglH (ABC3792).
* Arbutin => Arbutin 6-phosphate. Protein N(pi)-phospho-L-histidine + Arbutin <=> Protein histidine + Arbutin 6-phosphate (R05132, EC 2.7.1.-). Catalysed by sugar PTS system EIIA component: ABC1773.
* Arbutin 6-phosphate => beta-D-Glucose 6-phosphate. Arbutin 6-phosphate + H2O <=> Hydroquinone + beta-D-Glucose 6-phosphate (R05133, EC 3.2.1.86). Catalysed by 6-phospho-beta-glucosidase: ABC0643, licH; 6-phospho-beta-glucosidase: ABC0315, ABC0484, bglH.

Compounds on the reference map, across all species:
Pyruvate; Acetyl-CoA; D-Glucose; Acetate; Oxaloacetate; Thiamin diphosphate; Phosphoenolpyruvate; Acetaldehyde; D-Fructose 6-phosphate; D-Glucose 1-phosphate; Glycerone phosphate; D-Glyceraldehyde 3-phosphate; (S)-Lactate; 3-Phospho-D-glycerate; beta-D-Glucose; 3-Phospho-D-glyceroyl phosphate; alpha-D-Glucose; D-Fructose 1,6-bisphosphate; Ethanol; 2-Phospho-D-glycerate; alpha-D-Glucose 6-phosphate; 2,3-Bisphospho-D-glycerate; beta-D-Glucose 6-phosphate; Salicin; 2-(alpha-Hydroxyethyl)thiamine diphosphate; Arbutin; Arbutin 6-phosphate; Salicin 6-phosphate; Enzyme N6-(lipoyl)lysine; Enzyme N6-(dihydrolipoyl)lysine; [Dihydrolipoyllysine-residue acetyltransferase] S-acetyldihydrolipoyllysine

This pathway is Glycolysis / Gluconeogenesis - Shouchella clausii.
KEGG pathway bcl00010
Class: Metabolism > Carbohydrate metabolism

Glycolysis is the process of converting glucose into pyruvate and generating small amounts of ATP (energy) and NADH (reducing power). It is a central pathway that produces important precursor metabolites: six-carbon compounds of glucose-6P and fructose-6P and three-carbon compounds of glycerone-P, glyceraldehyde-3P, glycerate-3P, phosphoenolpyruvate, and pyruvate. Acetyl-CoA, another important precursor metabolite, is produced by oxidative decarboxylation of pyruvate. When the enzyme genes of this pathway are examined in completely sequenced genomes, the reaction steps of three-carbon compounds from glycerone-P to pyruvate form a conserved core module, which is found in almost all organisms and which sometimes contains operon structures in bacterial genomes. Gluconeogenesis is a synthesis pathway of glucose from noncarbohydrate precursors. It is essentially a reversal of glycolysis with minor variations of alternative paths.

Modules complete in this genome:
* Glycolysis, core module involving three-carbon compounds (M00002)
* Gluconeogenesis, oxaloacetate => fructose-6P (M00003)
* Glycolysis (Embden-Meyerhof pathway), glucose => pyruvate (M00001)
* Pyruvate oxidation, pyruvate => acetyl-CoA (M00307)

Related pathways:
* Citrate cycle (TCA cycle); Pentose phosphate pathway; Starch and sucrose metabolism; Pyruvate metabolism; Propanoate metabolism; Carbon fixation by Calvin cycle
